Pathway: Carbon fixation pathways in prokaryotes - Clostridium neonatale
KEGG pathway cnn00720
Organism: Clostridium neonatale (Prokaryotes > Bacteria > Clostridia > Clostridium)
The steps and any description are KEGG's general ones. This genome's genes are matched to them by orthology.
Class: Metabolism > Energy metabolism

[Phosphate acetyltransferase-acetate kinase pathway, acetyl-CoA => acetate (module M00579, complete in this genome)]
1) Acetyl-CoA <=> Acetyl phosphate. Acetyl-CoA + Orthophosphate <=> CoA + Acetyl phosphate (R00230, EC 2.3.1.8). Catalysed by phosphate acetyltransferase: pta (CNEO_3361); putative phosphotransacetylase: eutD (CNEO_2838).
2) Acetyl phosphate <=> Acetate. ATP + Acetate <=> ADP + Acetyl phosphate (R00315, EC 2.7.2.1). Catalysed by acetate kinase: ackA (CNEO_3360).

[Further reactions]
  Acetyl-CoA => Malonyl-CoA. ATP + Acetyl-CoA + HCO3- <=> ADP + Orthophosphate + Malonyl-CoA (R00742, EC 6.4.1.2). Catalysed by acetyl-CoA carboxylase, biotin carboxylase subunit: accC (CNEO_1220), accC (CNEO_3449); acetyl-CoA carboxylase carboxyl transferase subunit alpha: accA (CNEO_3447); acetyl-CoA carboxylase carboxyl transferase subunit beta: accD (CNEO_3448); acetyl-CoA carboxylase biotin carboxyl carrier protein: accB (CNEO_1219), accB (CNEO_3451).
  Fumarate <=> (S)-Malate. (S)-Malate <=> Fumarate + H2O (R01082, EC 4.2.1.2). Catalysed by fumarate hydratase subunit alpha: ttdA (CNEO_0256); fumarate hydratase subunit beta: fumB (CNEO_0257).
  Acetoacetyl-CoA => Acetyl-CoA. 2 Acetyl-CoA <=> CoA + Acetoacetyl-CoA (R00238, EC 2.3.1.9). Catalysed by acetyl-CoA C-acetyltransferase: thl (CNEO_0568), thl (CNEO_2779).
  Acetyl-CoA => Pyruvate. 2 Reduced ferredoxin + Acetyl-CoA + CO2 + 2 H+ <=> 2 Oxidized ferredoxin + Pyruvate + CoA (R01196, EC 1.2.7.1, 1.2.7.11). Catalysed by 2-oxoglutarate/2-oxoacid ferredoxin oxidoreductase subunit alpha: CNEO_0683; 2-oxoglutarate/2-oxoacid ferredoxin oxidoreductase subunit beta: CNEO_0682; pyruvate-ferredoxin/flavodoxin oxidoreductase: CNEO_2400, pfo (CNEO_3894).
  Acetyl-CoA => Pyruvate. Pyruvate + CoA + Oxidized flavodoxin <=> Acetyl-CoA + CO2 + Reduced flavodoxin (R10866, EC 1.2.8.1). Catalysed by pyruvate-ferredoxin/flavodoxin oxidoreductase: CNEO_2400, pfo.
  Pyruvate => Phosphoenolpyruvate. ATP + Pyruvate + Orthophosphate <=> AMP + Phosphoenolpyruvate + Diphosphate (R00206, EC 2.7.9.1). Catalysed by pyruvate, orthophosphate dikinase: ppdK (CNEO_3752).
  Succinyl-CoA => 2-Oxoglutarate. 2 Reduced ferredoxin + Succinyl-CoA + CO2 + 2 H+ <=> 2 Oxidized ferredoxin + 2-Oxoglutarate + CoA (R01197, EC 1.2.7.11, 1.2.7.3). Catalysed by 2-oxoglutarate/2-oxoacid ferredoxin oxidoreductase subunit alpha: CNEO_0683; 2-oxoglutarate/2-oxoacid ferredoxin oxidoreductase subunit beta: CNEO_0682.
  2-Oxoglutarate => Isocitrate. Isocitrate + NADP+ <=> 2-Oxoglutarate + CO2 + NADPH + H+ (R00267, EC 1.1.1.42). Catalysed by isocitrate dehydrogenase: CNEO_3701.
  Isocitrate => cis-Aconitate. Isocitrate <=> cis-Aconitate + H2O (R01900, EC 4.2.1.3). Catalysed by aconitate hydratase: acnB (CNEO_0116).
  cis-Aconitate => Citrate. Citrate <=> cis-Aconitate + H2O (R01325, EC 4.2.1.3). Catalysed by aconitate hydratase: acnB.
  10-Formyltetrahydrofolate => 5,10-Methenyltetrahydrofolate. 5,10-Methenyltetrahydrofolate + H2O <=> 10-Formyltetrahydrofolate + H+ (R01655, EC 3.5.4.9). Catalysed by methylenetetrahydrofolate dehydrogenase (NADP+) / methenyltetrahydrofolate cyclohydrolase: folD (CNEO_2115); methenyltetrahydrofolate cyclohydrolase: CNEO_3550.
  5,10-Methenyltetrahydrofolate => 5,10-Methylenetetrahydrofolate. 5,10-Methylenetetrahydrofolate + NADP+ <=> 5,10-Methenyltetrahydrofolate + NADPH (R01220, EC 1.5.1.5). Catalysed by methylenetetrahydrofolate dehydrogenase (NADP+) / methenyltetrahydrofolate cyclohydrolase: folD.

[Modules complete in this genome]
  Phosphate acetyltransferase-acetate kinase pathway, acetyl-CoA => acetate (M00579)
